Glycogen degradation in Kosakonia oryzendophytica

Class: Glycan degradation. Proteins placed by automatic annotation (unreviewed entries).

Other members. Genes: glgX (GA0061071_106270, A0A1C4C521)
